guanosine deoxyribonucleotides de novo biosynthesis I

Organism: Zea mays P39
Source: MaizeGDB_E2P2_P39 E2P2 pathway table (computationally predicted pathway/genome database)

Identifier: PWY-7226
Pathway class: Guanosine Deoxyribonucleotide De Novo Biosynthesis
Linked pathways: GDP -> guanosine ribonucleotides de novo biosynthesis
Evidence in the reference record: experimental

Summary (from the reference record of this pathway):
Once the ribonucleoside GDP is formed (see guanosine ribonucleotides de novo biosynthesis), it can be reduced to the deoxy form dGDP by the enzyme ribonucleoside diphosphate reductase. This enzyme can only accept ribonucleoside diphosphates, and are inacative with the mono- or triphosphate forms. dGDP is phosphorylated to the DNA precursor dGTP by the broad-substrate range nucleoside diphosphate kinase. This pathway is universal, and is found in archaea, bacteria, plants, fungi and animals.

Reactions in order:
1. GDP + a reduced thioredoxin => dGDP + an oxidized thioredoxin + H2O (EC 1.17.4.1; GDPREDUCT-RXN)
   enzyme: ribonucleoside-diphosphate reductase, encoded by Zm00040ab083750, Zm00040ab289280, Zm00040ab298950, Zm00040ab399520, Zm00040ab404050
2. ATP + dGDP => ADP + dGTP (EC 2.7.4.6; DGDPKIN-RXN)
   enzyme: nucleoside-diphosphate kinase, encoded by Zm00040ab025190, Zm00040ab194850, Zm00040ab316930, Zm00040ab342650, Zm00040ab367750, Zm00040ab436280, Zm00040ab436420, Zm00040ab436990

Genes (13): Zm00040ab083750, Zm00040ab289280, Zm00040ab298950, Zm00040ab399520, Zm00040ab404050, Zm00040ab025190, Zm00040ab194850, Zm00040ab316930, Zm00040ab342650, Zm00040ab367750, Zm00040ab436280, Zm00040ab436420, Zm00040ab436990
